A KEGG organism pathway
Organism: Anopheles gambiae (malaria mosquito) (Eukaryotes > Animals > Insects > Diptera)
Derived from the reference map by orthology, which does not show that the pathway is active here.

## Interactions and regulation (reference wiring, genes placed by orthology)
- Key: -> activation, -| inhibition, => induced expression, =| repressed expression, --- binding, -+- dissociation, ..> indirect effect, -/- lost interaction, ... state change.
- LanB2/LanB1/LanA -> mys
- LanB2/LanB1/LanA -> mys
- LanB2/LanB1/LanA -> mys
- LanB2/LanB1/LanA -> mys
- LanB2/LanB1/LanA -> 1272321 [SV2] group (1272321 [SV2], 1274497 [SV2], 1272140 [SV2], 1271055 [SV2])
- LanB2/LanB1/LanA -> mys
- LanB2/LanB1/LanA -> the complex of mew + mys

## Genes
- LanA (1275819): laminin subunit alpha [K06240]
- LanB1 (1281797): laminin subunit beta-1 [K05636]
- LanB2 (1269597): laminin subunit gamma-1 [K05635]
- mew (1271955): integrin alpha-PS1 isoform X1 [K06583]
- mys (1272405): integrin beta-PS isoform X1 [K05719]
- 1272321: synaptic vesicle glycoprotein 2B [K06258]
- 1274497: synaptic vesicle glycoprotein 2B [K06258]
- 1272140: synaptic vesicle glycoprotein 2B [K06258]
- 1271055: synaptic vesicle glycoprotein 2B [K06258]

This pathway is ECM-receptor interaction - Anopheles gambiae (malaria mosquito).
KEGG pathway aga04512
Class: Environmental Information Processing > Signaling molecules and interaction
